Pathway: Butanoate metabolism - Sulfuracidifex tepidarius
KEGG pathway step00650
Organism: Sulfuracidifex tepidarius (Prokaryotes > Archaea > Thermoproteota > Sulfuracidifex)
Projected from a reference pathway through KEGG orthologs, so not all of it need apply to this organism.
Class: Metabolism > Carbohydrate metabolism

Reactions:
- Acetyl-CoA <=> Acetoacetyl-CoA. 2 Acetyl-CoA <=> CoA + Acetoacetyl-CoA (R00238, EC 2.3.1.9). Catalysed by acetyl-CoA C-acetyltransferase: IC006_1051, IC006_2758.
- Acetoacetyl-CoA + Acetyl-CoA => (S)-3-Hydroxy-3-methylglutaryl-CoA. (S)-3-Hydroxy-3-methylglutaryl-CoA + CoA <=> Acetyl-CoA + H2O + Acetoacetyl-CoA (R01978, EC 2.3.3.10). Catalysed by hydroxymethylglutaryl-CoA synthase: IC006_1052.
- Succinate <=> Fumarate. Quinone + Succinate <=> Hydroquinone + Fumarate (R02164, EC 1.3.5.1). Catalysed by succinate dehydrogenase flavoprotein subunit: IC006_2741; succinate dehydrogenase iron-sulfur subunit: IC006_2742; succinate dehydrogenase cytochrome b subunit: IC006_2743; succinate dehydrogenase subunit D: IC006_2744.
- Pyruvate => (S)-2-Acetolactate. (S)-2-Acetolactate + CO2 <=> 2 Pyruvate (R00226, EC 2.2.1.6). Catalysed by acetolactate synthase I/II/III large subunit: IC006_0577, IC006_1300, IC006_2180.
- Pyruvate => Acetyl-CoA. 2 Reduced ferredoxin + Acetyl-CoA + CO2 + 2 H+ <=> 2 Oxidized ferredoxin + Pyruvate + CoA (R01196, EC 1.2.7.11). Catalysed by 2-oxoglutarate/2-oxoacid ferredoxin oxidoreductase subunit alpha: IC006_2010; 2-oxoglutarate/2-oxoacid ferredoxin oxidoreductase subunit beta: IC006_2009.
- Maleic acid <=> Fumarate (R01087, EC 5.2.1.1). Catalysed by maleate isomerase: IC006_1436.
- Vinylacetyl-CoA <=> Crotonoyl-CoA (R03031, EC 5.3.3.3). Catalysed by 4-hydroxybutyryl-CoA dehydratase / vinylacetyl-CoA-Delta-isomerase: IC006_0828.
- 2-Hydroxyglutarate <=> 2-Hydroxyglutaryl-CoA. Acetyl-CoA + 2-Hydroxyglutarate <=> Acetate + 2-Hydroxyglutaryl-CoA (R04000, EC 2.8.3.12). Catalysed by glutaconate CoA-transferase, subunit A: IC006_0837; glutaconate CoA-transferase, subunit B: IC006_0839.
- 4-Hydroxybutyryl-CoA <=> Crotonoyl-CoA. 4-Hydroxybutyryl-CoA <=> Crotonoyl-CoA + H2O (R10782, EC 4.2.1.120). Catalysed by 4-hydroxybutyryl-CoA dehydratase / vinylacetyl-CoA-Delta-isomerase: IC006_0828.
